Thiamine diphosphate biosynthesis in Umbelopsis vinacea

Class: Cofactor biosynthesis. Proteins placed by automatic annotation (unreviewed entries).

Sub-pathway: thiamine diphosphate from thiamine
Step 1 of 1: thiamine diphosphokinase (EC 2.7.6.2). Genes: INT44_007756 (A0A8H7UCW3)
  thiamine + ATP = thiamine diphosphate + AMP + H(+) [RHEA:11576]

Sub-pathway: thiamine phosphate from 4-amino-2-methyl-5-diphosphomethylpyrimidine and 4-methyl-5-(2-phosphoethyl)-thiazole
Step 1 of 1: thiamine phosphate synthase (EC 2.5.1.3); hydroxyethylthiazole kinase (EC 2.7.1.50). Genes: INT44_008522 (A0A8H7PWL6)
  2-[(2R,5Z)-2-carboxy-4-methylthiazol-5(2H)-ylidene]ethyl phosphate + 4-amino-2-methyl-5-(diphosphooxymethyl)pyrimidine + 2 H(+) = thiamine phosphate + CO2 + diphosphate [RHEA:47844]
  2-(2-carboxy-4-methylthiazol-5-yl)ethyl phosphate + 4-amino-2-methyl-5-(diphosphooxymethyl)pyrimidine + 2 H(+) = thiamine phosphate + CO2 + diphosphate [RHEA:47848]
  4-methyl-5-(2-phosphooxyethyl)-thiazole + 4-amino-2-methyl-5-(diphosphooxymethyl)pyrimidine + H(+) = thiamine phosphate + diphosphate [RHEA:22328]
  5-(2-hydroxyethyl)-4-methylthiazole + ATP = 4-methyl-5-(2-phosphooxyethyl)-thiazole + ADP + H(+) [RHEA:24212]

Not placed at a step:
Member. Genes: INT44_007918 (A0A8H7PNP4)
  N(6)-(pyridoxal phosphate)-L-lysyl-[4-amino-5-hydroxymethyl-2-methylpyrimidine phosphate synthase] + L-histidyl-[4-amino-5-hydroxymethyl-2-methylpyrimidine phosphate synthase] + 2 Fe(3+) + 4 H2O = L-lysyl-[4-amino-5-hydroxymethyl-2-methylpyrimidine phosphate synthase] + (2S)-2-amino-5-hydroxy-4-oxopentanoyl-[4-amino-5-hydroxymethyl-2-methylpyrimidine phosphate synthase] + 4-amino-2-methyl-5-(phosphooxymethyl)pyrimidine + 3-oxopropanoate + 2 Fe(2+) + 2 H(+) [RHEA:65756]
